# Alanine, aspartate and glutamate metabolism - Candidatus Chlamydia sanziniae
KEGG pathway csaz00250
Organism: Candidatus Chlamydia sanziniae (Prokaryotes > Bacteria > Chlamydiota > Chlamydia)
Genes are placed on KEGG's reference pathway by orthology. The organism may not use every step.
Class: Metabolism > Amino acid metabolism

[Reactions]
  L-Glutamine => D-Glucosamine 6-phosphate. L-Glutamine + D-Fructose 6-phosphate <=> L-Glutamate + D-Glucosamine 6-phosphate (R00768, EC 2.6.1.16). Catalysed by glutamine---fructose-6-phosphate transaminase (isomerizing): Cs308_0592.
  L-Aspartate <=> Oxaloacetate. L-Aspartate + 2-Oxoglutarate <=> Oxaloacetate + L-Glutamate (R00355, EC 2.6.1.1). Catalysed by aspartate aminotransferase: Cs308_0372.
